MapMan bin: Protein biosynthesis > translation initiation > Pre-Initiation Complex (PIC) module > eIF3 mRNA-to-PIC binding complex > component eIF3m
Species: Davidia involucrata
Database: MapMan bin assignment (PLAZA 5.0)
Identifier: 17.4.1.3.13
Parent bin: Protein biosynthesis > translation initiation > Pre-Initiation Complex (PIC) module > eIF3 mRNA-to-PIC binding complex

Genes assigned to this bin (1):
- Dinv33837
